# Carbohydrate metabolism > nucleotide sugar biosynthesis > UDP-N-acetylglucosamine biosynthesis > salvage biosynthesis > N-acetylglucosamine kinase

Organism: Aegilops tauschii
Source: MapMan bin assignment (PLAZA 5.0)

Genes assigned to this bin (2):
- AET2Gv20571900
- AET7Gv20772500

Identifier: 3.13.9.2.1
Parent bin: Carbohydrate metabolism > nucleotide sugar biosynthesis > UDP-N-acetylglucosamine biosynthesis > salvage biosynthesis
